# igf1rb
Organism: Danio rerio

Ligands in cell-cell communication lists:
igf1: listed by CellChatDB; IGF signalling; secreted signaling; PMID 14604834
igf2a: listed by CellChatDB; IGF signalling; secreted signaling; PMID 14604834
igf2b: listed by CellChatDB; IGF signalling; secreted signaling; PMID 14604834